Target: Gsap
Organism: Rattus norvegicus (translated from human by orthology)
Evidence: text mining, prediction, high-throughput screens or automatic expansion of pathway diagrams; not curated as such by hand
Identifier: A0A8I6A0P7

Text-mined or predicted regulation:
Transcription factors without a cited paper, each regulates transcription of Gsap: A0A0G2JXN7, A6JX14, Bcl11a, Bmal1, Fli1, Lyl1, Nfe2, Nfic, Nr4a1, Rara, Stat5b, Tcf7, Terf1, Znf750 [ReMap, DoRothEA confidence D]; A0A8I5ZMQ8, A6IHU9, E2f4, Egr1, Foxa1, Gata2, Gata3, Hnf4a, Mitf, Tal1, Tfap2c [PAZAR, DoRothEA confidence D]; A6K0R2, Batf [HOCOMOCO, ReMap, DoRothEA confidence C]; Ets1 [HOCOMOCO, PAZAR, DoRothEA confidence C]; Runx1, Spi1 [PAZAR, ReMap, DoRothEA confidence B]